# Protein translocation > endoplasmic reticulum > co-translational insertion system > SRP (signal recognition particle) receptor complex > SR-beta component

Organism: Arabidopsis thaliana
Source: MapMan bin assignment (Mercator4 X4, Ensembl Plants 39)

Genes assigned to this bin (2):
- AT2G18770 (P-loop containing nucleoside triphosphate hydrolases superfamily protein)
- AT5G05670 (signal recognition particle binding protein)

Identifier: 23.3.1.2.2
Parent bin: Protein translocation > endoplasmic reticulum > co-translational insertion system > SRP (signal recognition particle) receptor complex
